UDP-α-D-galactose biosynthesis

Organism: Oryza barthii
Source: ObarthiiCyc enzyme list, placed on PMN pathways by enzyme name (computationally predicted pathway/genome database)

Identifier: PWY-7344
Synonyms: UDP-D-galactose biosynthesis
Pathway class: UDP-sugar Biosynthesis
Linked pathways: UDP-α-D-glucose -> UDP-α-D-glucose biosynthesis I
Evidence in the reference record: experimental

Summary (from the reference record of this pathway):
UDP-α-D-galactose is the activated form of D-galactopyranose. While it is often produced as an intermediate of galactose catabolism (see D-galactose degradation I (Leloir pathway)), this nucleotide sugar is also involved in the production of many types of polysaccharides, glycans, and glycoconjugates in both prokaryotes and eukaryotes. In prokaryotes, UDP-α-D-galactose is a common precursor for O-antigens and S-layer polysaccharides (see superpathway of UDP-glucose-derived O-antigen building blocks biosynthesis), protein glycosylation (see for example protein O-glycosylation (bacterial)) and cell wall polymers (see mycolyl-arabinogalactan-peptidoglycan complex biosynthesis). A few examples for eukaryotic polysaccharides whose biosynthesis requires UDP-α-D-galactose include xyloglucans (xyloglucan biosynthesis), glycolipids (galactolipid biosynthesis I), glycosaminoglycans (glycosaminoglycan-protein linkage region biosynthesis), glycoalkaloids (α-solanine/α-chaconine biosynthesis), fagopyritols (A series fagopyritols biosynthesis) and saponins (soybean saponin I biosynthesis).

Steps:
1. UDP-α-D-glucose <=> UDP-α-D-galactose (EC 5.1.3.2; UDPGLUCEPIM-RXN)
   enzyme: UDP-glucose 4-epimerase, encoded by OBART08G12780, OBART08G12800, OBART09G05370, OBART09G17140, OBART05G28140

Genes (5): OBART08G12780, OBART08G12800, OBART09G05370, OBART09G17140, OBART05G28140
